Phytic acid biosynthesis

Organism: Corchorus olitorius
Source: Plant Reactome R-COL-9640027; GO: myo-inositol hexakisphosphate biosynthetic process (GO:0010264)

Inferred computationally, by protein orthology, from the curated rice pathway; names of forms and residue numbers follow that pathway's proteins.

Part of: Secondary metabolism
Child pathways:
- Phytic acid biosynthesis (lipid-independent)

Genes (sub-pathways included) (8): A0A1R3FZ52, A0A1R3G2J0, A0A1R3H2X3, A0A1R3H605, A0A1R3HH69, A0A1R3J9T7, A0A1R3JEN0, A0A1R3KAL7